# Phytohormone action > brassinosteroid > perception and signal transduction > receptor complex > receptor kinase inhibitor (BKI)

Organism: Dioscorea dumetorum
Source: MapMan bin assignment (PLAZA 5.0)

Genes assigned to this bin (8):
- DDU519G0004
- DDU459G0008
- DDU256G0574
- DDU207G0008
- DDU274G0505
- DDU009G0041
- DDU516G0009
- DDU209G0005

Identifier: 11.3.2.1.3
Parent bin: Phytohormone action > brassinosteroid > perception and signal transduction > receptor complex
